# Pentose and glucuronate interconversions - Pseudomonas alvandae SWRI17
KEGG pathway palv00040
Organism: Pseudomonas alvandae SWRI17 (Prokaryotes > Bacteria > other Gammaproteobacteria > Pseudomonas)
The steps and any description are KEGG's general ones. This genome's genes are matched to them by orthology.
Class: Metabolism > Carbohydrate metabolism

## Reactions
* UDP-glucose <=> UDP-glucuronate. UDP-glucose + H2O + 2 NAD+ <=> UDP-glucuronate + 2 NADH + 2 H+ (R00286, EC 1.1.1.22). Catalysed by UDPglucose 6-dehydrogenase: KSS97_14855, KSS97_19510.
* D-Xylulose <=> D-Xylulose 5-phosphate. ATP + D-Xylulose <=> ADP + D-Xylulose 5-phosphate (R01639, EC 2.7.1.17). Catalysed by xylulokinase: xylB (KSS97_13550).
* D-Glucose 1-phosphate => UDP-glucose. UTP + D-Glucose 1-phosphate <=> Diphosphate + UDP-glucose (R00289, EC 2.7.7.9). Catalysed by UTP--glucose-1-phosphate uridylyltransferase: galU (KSS97_11805).
* D-Fructuronate <=> D-Mannonate. D-Mannonate + NAD+ <=> D-Fructuronate + NADH + H+ (R02454, EC 1.1.1.57). Catalysed by fructuronate reductase: KSS97_16645.
* D-Mannonate <=> 2-Dehydro-3-deoxy-D-gluconate. D-Mannonate <=> 2-Dehydro-3-deoxy-D-gluconate + H2O (R05606, EC 4.2.1.8). Catalysed by mannonate dehydratase: uxuA (KSS97_16640); mannonate dehydratase: KSS97_16660.
* L-Gulonate <=> D-Fructuronate. L-Gulonate + NAD+ <=> D-Fructuronate + NADH + H+ (R10848, EC 1.1.1.380). Catalysed by L-gulonate 5-dehydrogenase: KSS97_16655.
* D-Xylonate <=> 2-Dehydro-3-deoxy-D-xylonate. D-Xylonate <=> 2-Dehydro-3-deoxy-D-xylonate + H2O (R02429, EC 4.2.1.82). Catalysed by xylonate dehydratase: KSS97_16860.
* 2,5-Dioxopentanoate => 2-Oxoglutarate. 2,5-Dioxopentanoate + NADP+ + H2O <=> 2-Oxoglutarate + NADPH + H+ (R00264, EC 1.2.1.26). Catalysed by 2,5-dioxopentanoate dehydrogenase: KSS97_12470.
* 2,5-Dioxopentanoate => 2-Oxoglutarate. 2,5-Dioxopentanoate + NAD+ + H2O <=> 2-Oxoglutarate + NADH + H+ (R11768, EC 1.2.1.-). Catalysed by alpha-ketoglutaric semialdehyde dehydrogenase: KSS97_05350.
* D-Xylose <=> D-Xylulose (R01432, EC 5.3.1.5). Catalysed by xylose isomerase: xylA (KSS97_16440).
* D-Ribulose 5-phosphate <=> D-Xylulose 5-phosphate (R01529, EC 5.1.3.1). Catalysed by ribulose-phosphate 3-epimerase: rpe (KSS97_26350).

## Compounds on the reference map, across all species
Pyruvate; 2-Oxoglutarate; UDP-glucose; D-Glucose 1-phosphate; Glycerone phosphate; Glycerol; UDP-glucuronate; D-Xylose; D-Glucuronate; D-Ribulose 5-phosphate; 2-Dehydro-3-deoxy-D-gluconate; D-Arabinose; D-Xylulose 5-phosphate; L-Arabinose; Glycolaldehyde; D-Ribulose; D-Xylulose; L-Xylulose; D-Galacturonate; Xylitol; 2,5-Dioxopentanoate; Pectate; Ribitol; D-Lyxose; D-Xylonate; L-Ribulose; D-Mannonate; L-Arabitol; D-Tagaturonate; 3-Dehydro-L-gulonate; Pectin; CDP-ribitol; L-Gulonate; D-Altronate; D-Fructuronate; D-Ribitol 5-phosphate; L-Ribulose 5-phosphate; L-Lyxose; D-Arabitol; D-Xylonolactone; Digalacturonate; L-Glyceraldehyde; D-Xylono-1,4-lactone; beta-D-Glucuronoside; L-Xylulose 5-phosphate; 2-Dehydro-3-deoxy-D-xylonate; 5-Dehydro-4-deoxy-D-glucuronate; (4S)-4,6-Dihydroxy-2,5-dioxohexanoate; (4R,5S)-4,5,6-Trihydroxy-2,3-dioxohexanoate; D-Glucuronate 1-phosphate; L-Xylonate; L-Lyxonate; 4-(4-Deoxy-alpha-D-gluc-4-enuronosyl)-D-galacturonate; L-Xylulose 1-phosphate; 3-Dehydro-L-gulonate 6-phosphate; L-Galactonate; 2-Dehydro-3-deoxy-L-galactonate; D-Ribulose 1-phosphate; 4-Deoxy-L-threo-hex-4-enopyranuronate

## Related pathways
* Glycolysis / Gluconeogenesis; Citrate cycle (TCA cycle); Pentose phosphate pathway; Galactose metabolism; Ascorbate and aldarate metabolism; Amino sugar and nucleotide sugar metabolism; Glycerolipid metabolism; Inositol phosphate metabolism; Riboflavin metabolism
